MapMan bin: Protein translocation > endoplasmic reticulum > GET post-translational insertion system > GET4-GET5 scaffold subcomplex
Species: Glycine max
Database: MapMan bin assignment (PLAZA 5.0)
Identifier: 23.3.2.3
Parent bin: Protein translocation > endoplasmic reticulum > GET post-translational insertion system
Child terms with annotated genes: Protein translocation > endoplasmic reticulum > GET post-translational insertion system > GET4-GET5 scaffold subcomplex > GET3-recruitment component GET4 (2); Protein translocation > endoplasmic reticulum > GET post-translational insertion system > GET4-GET5 scaffold subcomplex > component SGT2 (2)

Protein translocation > endoplasmic reticulum > GET post-translational insertion system > GET4-GET5 scaffold subcomplex > GET3-recruitment component GET4 (2):
- LOC100780059 (Golgi to ER traffic protein 4 homolog)
- LOC100805783 (protein GET4)

Protein translocation > endoplasmic reticulum > GET post-translational insertion system > GET4-GET5 scaffold subcomplex > component SGT2 (2):
LOC100775346 LOC100799770
